One subsystem of EMBL GEMs Spirochaeta lutea JC230, a genome-scale metabolic model of Spirochaeta lutea JC230: 99 reactions and 38 genes.
The model file names no subsystems; reactions are grouped by the subsystem or pathway that their identifiers have in BiGG, VMH, KEGG or MetaCyc, so a group may be only a fragment of its pathway.

1. 3-oxoacyl-[acyl-carrier-protein] reductase (n-C4:0), EC 1.1.1.100
   Acetoacetyl-ACP + H+ + NADPH <-> (3R)-3-Hydroxyacyl-[acyl-carrier protein] + NADP+  (cytosol)
   Genes: WP_037548042.1 or WP_052078544.1 or WP_052078965.1

2. 3-hydroxyacyl-[acyl-carrier-protein] dehydratase (n-C4:0), EC 4.2.1.58
   (3R)-3-Hydroxyacyl-[acyl-carrier protein] -> But-2-enoyl-[acyl-carrier protein] + H2O  (cytosol)
   Genes: WP_037548641.1 or WP_052078546.1

3. Enoyl-[acyl-carrier-protein] reductase (NADH) (n-C4:0), EC 2.3.1.-
   But-2-enoyl-[acyl-carrier protein] + H+ + NADH -> Butyryl-ACP (n-C4:0ACP) + NAD+  (cytosol)

4. 3-oxoacyl-[acyl-carrier-protein] synthase (n-C6:0), EC 2.3.1.86
   Butyryl-ACP (n-C4:0ACP) + H+ + Malonyl-[acyl-carrier protein] -> 3-Oxohexanoyl-[acyl-carrier protein] + Acyl carrier protein + CO2  (cytosol)
   Genes: WP_037548043.1 or WP_037549780.1 or WP_052078773.1

5. 3-oxoacyl-[acyl-carrier-protein] reductase (n-C6:0), EC 2.3.1.86
   3-Oxohexanoyl-[acyl-carrier protein] + H+ + NADPH <-> (R)-3-Hydroxyhexanoyl-[acyl-carrier protein] + NADP+  (cytosol)
   Genes: WP_037548042.1 or WP_052078544.1 or WP_052078965.1

6. 3-hydroxyacyl-[acyl-carrier-protein] dehydratase (n-C6:0), EC 4.2.1.59
   (R)-3-Hydroxyhexanoyl-[acyl-carrier protein] -> H2O + Trans-Hex-2-enoyl-[acyl-carrier protein]  (cytosol)
   Genes: WP_037548641.1 or WP_052078546.1

7. Enoyl-[acyl-carrier-protein] reductase (NADH) (n-C6:0), EC 2.3.1.-
   H+ + NADH + Trans-Hex-2-enoyl-[acyl-carrier protein] -> Hexanoyl-ACP (n-C6:0ACP) + NAD+  (cytosol)

8. 3-oxoacyl-[acyl-carrier-protein] synthase (n-C8:0), EC 2.3.1.86
   H+ + Hexanoyl-ACP (n-C6:0ACP) + Malonyl-[acyl-carrier protein] -> 3-Oxooctanoyl-[acyl-carrier protein] + Acyl carrier protein + CO2  (cytosol)
   Genes: WP_037548043.1 or WP_037549780.1 or WP_052078773.1

9. 3-oxoacyl-[acyl-carrier-protein] reductase (n-C8:0), EC 2.3.1.86
   3-Oxooctanoyl-[acyl-carrier protein] + H+ + NADPH <-> (R)-3-Hydroxyoctanoyl-[acyl-carrier protein] + NADP+  (cytosol)
   Genes: WP_037548042.1 or WP_052078544.1 or WP_052078965.1

10. 3-hydroxyacyl-[acyl-carrier-protein] dehydratase (n-C8:0), EC 4.2.1.59
   (R)-3-Hydroxyoctanoyl-[acyl-carrier protein] -> H2O + Trans-Oct-2-enoyl-[acyl-carrier protein]  (cytosol)
   Genes: WP_037548641.1 or WP_052078546.1

11. Enoyl-[acyl-carrier-protein] reductase (NADPH) (n-C8:0), EC 2.3.1.86
   H+ + NADPH + Trans-Oct-2-enoyl-[acyl-carrier protein] -> NADP+ + Octanoyl-ACP (n-C8:0ACP)  (cytosol)

12. 3-oxoacyl-[acyl-carrier-protein] synthase (n-C10:0), EC 2.3.1.86
   H+ + Malonyl-[acyl-carrier protein] + Octanoyl-ACP (n-C8:0ACP) -> 3-Oxodecanoyl-[acyl-carrier protein] + Acyl carrier protein + CO2  (cytosol)
   Genes: WP_037548043.1 or WP_037549780.1 or WP_052078773.1

13. 3-oxoacyl-[acyl-carrier-protein] reductase (n-C10:0), EC 2.3.1.86
   3-Oxodecanoyl-[acyl-carrier protein] + H+ + NADPH <-> (R)-3-Hydroxydecanoyl-[acyl-carrier protein] + NADP+  (cytosol)
   Genes: WP_037548042.1 or WP_052078544.1 or WP_052078965.1

14. 3-hydroxyacyl-[acyl-carrier-protein] dehydratase (n-C10:0), EC 4.2.1.59
   (R)-3-Hydroxydecanoyl-[acyl-carrier protein] -> H2O + Trans-Dec-2-enoyl-[acyl-carrier protein]  (cytosol)
   Genes: WP_037548641.1 or WP_052078546.1

15. Enoyl-[acyl-carrier-protein] reductase (NADPH) (n-C10:0), EC 2.3.1.86
   H+ + NADPH + Trans-Dec-2-enoyl-[acyl-carrier protein] -> Decanoyl-ACP (n-C10:0ACP) + NADP+  (cytosol)

16. 3-oxoacyl-[acyl-carrier-protein] synthase (n-C12:0), EC 2.3.1.86
   Decanoyl-ACP (n-C10:0ACP) + H+ + Malonyl-[acyl-carrier protein] -> 3-Oxododecanoyl-[acyl-carrier protein] + Acyl carrier protein + CO2  (cytosol)
   Genes: WP_037548043.1 or WP_037549780.1 or WP_052078773.1

17. 3-oxoacyl-[acyl-carrier-protein] reductase (n-C12:0), EC 2.3.1.86
   3-Oxododecanoyl-[acyl-carrier protein] + H+ + NADPH <-> (R)-3-Hydroxydodecanoyl-[acyl-carrier protein] + NADP+  (cytosol)
   Genes: WP_037548042.1 or WP_052078544.1 or WP_052078965.1

18. 3-hydroxyacyl-[acyl-carrier-protein] dehydratase (n-C12:0), EC 4.2.1.59
   (R)-3-Hydroxydodecanoyl-[acyl-carrier protein] -> H2O + Trans-Dodec-2-enoyl-[acyl-carrier protein]  (cytosol)
   Genes: WP_037548641.1 or WP_052078546.1

19. Enoyl-[acyl-carrier-protein] reductase (NADPH) (n-C12:0), EC 2.3.1.86
   H+ + NADPH + Trans-Dodec-2-enoyl-[acyl-carrier protein] -> Dodecanoyl-ACP (n-C12:0ACP) + NADP+  (cytosol)

20. 3-oxoacyl-[acyl-carrier-protein] synthase (n-C14:0), EC 2.3.1.86
   Dodecanoyl-ACP (n-C12:0ACP) + H+ + Malonyl-[acyl-carrier protein] -> 3-Oxotetradecanoyl-[acyl-carrier protein] + Acyl carrier protein + CO2  (cytosol)
   Genes: WP_037548043.1 or WP_037549780.1 or WP_052078773.1

21. 3-oxoacyl-[acyl-carrier-protein] reductase (n-C14:0), EC 2.3.1.86
   3-Oxotetradecanoyl-[acyl-carrier protein] + H+ + NADPH <-> (R)-3-Hydroxytetradecanoyl-[acyl-carrier protein] + NADP+  (cytosol)
   Genes: WP_037548042.1 or WP_052078544.1 or WP_052078965.1

22. 3-hydroxyacyl-[acyl-carrier-protein] dehydratase (n-C14:0), EC 4.2.1.59
   (R)-3-Hydroxytetradecanoyl-[acyl-carrier protein] -> H2O + Trans-Tetradec-2-enoyl-[acyl-carrier protein]  (cytosol)
   Genes: WP_037548641.1 or WP_052078546.1

23. Enoyl-[acyl-carrier-protein] reductase (NADPH) (n-C14:0), EC 2.3.1.86
   H+ + NADPH + Trans-Tetradec-2-enoyl-[acyl-carrier protein] -> Myristoyl-ACP (n-C14:0ACP) + NADP+  (cytosol)

24. 3-oxoacyl-[acyl-carrier-protein] synthase (n-C16:0), EC 2.3.1.86
   H+ + Malonyl-[acyl-carrier protein] + Myristoyl-ACP (n-C14:0ACP) -> 3-Oxohexadecanoyl-[acyl-carrier protein] + Acyl carrier protein + CO2  (cytosol)
   Genes: WP_037548043.1 or WP_037549780.1 or WP_052078773.1

25. 3-oxoacyl-[acyl-carrier-protein] reductase (n-C16:0), EC 2.3.1.86
   3-Oxohexadecanoyl-[acyl-carrier protein] + H+ + NADPH <-> R-3-hydroxypalmitoyl-[acyl-carrier protein] + NADP+  (cytosol)
   Genes: WP_037548042.1 or WP_052078544.1 or WP_052078965.1

26. 3-hydroxyacyl-[acyl-carrier-protein] dehydratase (n-C16:0), EC 4.2.1.59
   R-3-hydroxypalmitoyl-[acyl-carrier protein] -> H2O + Trans-Hexadec-2-enoyl-[acyl-carrier protein]  (cytosol)
   Genes: WP_037548641.1 or WP_052078546.1

27. Enoyl-[acyl-carrier-protein] reductase (NADPH) (n-C16:0), EC 1.3.1.10
   H+ + NADPH + Trans-Hexadec-2-enoyl-[acyl-carrier protein] -> NADP+ + Palmitoyl-ACP (n-C16:0ACP)  (cytosol)

28. 3-oxoacyl-[acyl-carrier-protein] synthase (n-C18:0), EC 2.3.1.41
   H+ + Malonyl-[acyl-carrier protein] + Palmitoyl-ACP (n-C16:0ACP) -> 3-Oxooctadecanoyl-[acyl-carrier protein] + Acyl carrier protein + CO2  (cytosol)
   Genes: WP_037548043.1 or WP_037549780.1 or WP_052078773.1

29. 3-oxoacyl-[acyl-carrier-protein] reductase (n-C18:0), EC 1.1.1.100
   3-Oxooctadecanoyl-[acyl-carrier protein] + H+ + NADPH <-> (R)-3-Hydroxyoctadecanoyl-[acyl-carrier protein] + NADP+  (cytosol)
   Genes: WP_037548042.1 or WP_052078544.1 or WP_052078965.1

30. 3-hydroxyacyl-[acyl-carrier-protein] dehydratase (n-C18:0), EC 4.2.1.61
   (R)-3-Hydroxyoctadecanoyl-[acyl-carrier protein] -> H2O + Trans-octadec-2-enoyl-[acyl-carrier protein]  (cytosol)
   Genes: WP_037548641.1 or WP_052078546.1

31. Enoyl-[acyl-carrier-protein] reductase (NADPH) (n-C18:0), EC 1.3.1.10
   H+ + NADPH + Trans-octadec-2-enoyl-[acyl-carrier protein] -> NADP+ + Octadecanoyl-ACP (n-C18:0ACP)  (cytosol)

32. Acyl-[acyl-carrier-protein] synthetase (n-C14:0), EC 6.2.1.20
   Acyl carrier protein + ATP + Tetradecanoate (n-C14:0) -> AMP + Myristoyl-ACP (n-C14:0ACP) + Diphosphate  (cytosol)

33. Acyl-[acyl-carrier-protein] synthetase  (n-C16:0), EC 6.2.1.20
   Acyl carrier protein + ATP + Hexadecanoate (n-C16:0) -> AMP + Palmitoyl-ACP (n-C16:0ACP) + Diphosphate  (cytosol)

34. Acyl-[acyl-carrier-protein] synthetase  (n-C16:1)
   Acyl carrier protein + ATP + Hexadecenoate (n-C16:1) -> AMP + Cis-hexadec-9-enoyl-[acyl-carrier protein] (n-C16:1) + Diphosphate  (cytosol)

35. 3-oxoacyl-[acyl-carrier-protein] synthase (n-C18:1), EC 2.3.1.179
   H+ + Cis-hexadec-9-enoyl-[acyl-carrier protein] (n-C16:1) + Malonyl-[acyl-carrier protein] -> 3-oxo-cis-vacc-11-enoyl-[acyl-carrier protein] + Acyl carrier protein + CO2  (cytosol)
   Genes: WP_037548043.1 or WP_037549780.1 or WP_052078773.1

36. 3-oxoacyl-[acyl-carrier-protein] reductase (n-C18:1), EC 1.1.1.100
   3-oxo-cis-vacc-11-enoyl-[acyl-carrier protein] + H+ + NADPH -> (R)-3-hydroxy-cis-vacc-11-enoyl-[acyl-carrier protein] + NADP+  (cytosol)
   Genes: WP_037548042.1 or WP_052078544.1 or WP_052078965.1

37. 3-hydroxyacyl-[acyl-carrier-protein] dehydratase (n-C18:1), EC 4.2.1.61
   (R)-3-hydroxy-cis-vacc-11-enoyl-[acyl-carrier protein] -> H2O + Trans-3-cis-11-vacceoyl-[acyl-carrier protein]  (cytosol)
   Genes: WP_037548641.1 or WP_052078546.1

38. Enoyl-[acyl-carrier-protein] reductase (NADPH) (n-C18:1), EC 1.3.1.10
   H+ + NADPH + Trans-3-cis-11-vacceoyl-[acyl-carrier protein] -> NADP+ + Cis-octadec-11-enoyl-[acyl-carrier protein] (n-C18:1)  (cytosol)

39. Acyl-[acyl-carrier-protein] synthetase  (n-C18:1)
   Acyl carrier protein + ATP + Octadecenoate (n-C18:1) -> AMP + Cis-octadec-11-enoyl-[acyl-carrier protein] (n-C18:1) + Diphosphate  (cytosol)

40. Trans-2-decenoyl-ACP isomerase
   Trans-Dec-2-enoyl-[acyl-carrier protein] <-> Cis-dec-3-enoyl-[acyl-carrier protein] (n-C10:1)  (cytosol)
   Genes: WP_037548641.1

41. 3-oxoacyl-[acyl-carrier-protein] synthase (n-C12:1), EC 2.3.1.41
   Cis-dec-3-enoyl-[acyl-carrier protein] (n-C10:1) + H+ + Malonyl-[acyl-carrier protein] -> 3-oxo-cis-dodec-5-enoyl-[acyl-carrier protein] + Acyl carrier protein + CO2  (cytosol)
   Genes: WP_037548043.1 or WP_052078773.1

42. 3-oxoacyl-[acyl-carrier-protein] reductase (n-C12:1), EC 1.1.1.100
   3-oxo-cis-dodec-5-enoyl-[acyl-carrier protein] + H+ + NADPH -> (R)-3-hydroxy-cis-dodec-5-enoyl-[acyl-carrier protein] + NADP+  (cytosol)
   Genes: WP_037548042.1 or WP_052078544.1 or WP_052078965.1

43. 3-hydroxyacyl-[acyl-carrier-protein] dehydratase (n-C12:1), EC 4.2.1.61
   (R)-3-hydroxy-cis-dodec-5-enoyl-[acyl-carrier protein] -> H2O + Trans-3-cis-5-dodecenoyl-[acyl-carrier protein]  (cytosol)
   Genes: WP_037548641.1 or WP_052078546.1

44. Enoyl-[acyl-carrier-protein] reductase (NADPH) (n-C12:1), EC 1.3.1.10
   H+ + NADPH + Trans-3-cis-5-dodecenoyl-[acyl-carrier protein] -> Cis-dodec-5-enoyl-[acyl-carrier protein] (n-C12:1) + NADP+  (cytosol)

45. 3-oxoacyl-[acyl-carrier-protein] synthase (n-C14:1), EC 2.3.1.41
   Cis-dodec-5-enoyl-[acyl-carrier protein] (n-C12:1) + H+ + Malonyl-[acyl-carrier protein] -> 3-oxo-cis-myristol-7-eoyl-[acyl-carrier protein] + Acyl carrier protein + CO2  (cytosol)
   Genes: WP_037548043.1 or WP_052078773.1

46. 3-oxoacyl-[acyl-carrier-protein] reductase (n-C14:1), EC 1.1.1.100
   3-oxo-cis-myristol-7-eoyl-[acyl-carrier protein] + H+ + NADPH -> (R)-3-hydroxy-cis-myristol-7-eoyl-[acyl-carrier protein] + NADP+  (cytosol)
   Genes: WP_037548042.1 or WP_052078544.1 or WP_052078965.1

47. 3-hydroxyacyl-[acyl-carrier-protein] dehydratase (n-C14:1), EC 4.2.1.61
   (R)-3-hydroxy-cis-myristol-7-eoyl-[acyl-carrier protein] -> H2O + Trans-3-cis-7-myristoleoyl-[acyl-carrier protein]  (cytosol)
   Genes: WP_037548641.1 or WP_052078546.1

48. Enoyl-[acyl-carrier-protein] reductase (NADH) (n-C14:1), EC 1.3.1.9
   H+ + NADH + Trans-3-cis-7-myristoleoyl-[acyl-carrier protein] -> NAD+ + Cis-tetradec-7-enoyl-[acyl-carrier protein] (n-C14:1)  (cytosol)

49. 3-oxoacyl-[acyl-carrier-protein] synthase (n-C16:1), EC 2.3.1.41
   H+ + Malonyl-[acyl-carrier protein] + Cis-tetradec-7-enoyl-[acyl-carrier protein] (n-C14:1) -> 3-oxo-cis-palm-9-eoyl-[acyl-carrier protein] + Acyl carrier protein + CO2  (cytosol)
   Genes: WP_037548043.1 or WP_052078773.1

50. 3-oxoacyl-[acyl-carrier-protein] reductase (n-C16:1), EC 1.1.1.100
   3-oxo-cis-palm-9-eoyl-[acyl-carrier protein] + H+ + NADPH -> (R)-3-hydroxy-cis-palm-9-eoyl-[acyl-carrier protein] + NADP+  (cytosol)
   Genes: WP_037548042.1 or WP_052078544.1 or WP_052078965.1

51. 3-hydroxyacyl-[acyl-carrier-protein] dehydratase (n-C16:1), EC 4.2.1.61
   (R)-3-hydroxy-cis-palm-9-eoyl-[acyl-carrier protein] -> H2O + Trans-3-cis-9-palmitoleoyl-[acyl-carrier protein]  (cytosol)
   Genes: WP_037548641.1 or WP_052078546.1

52. Enoyl-[acyl-carrier-protein] reductase (NADPH) (n-C16:1), EC 1.3.1.10
   H+ + NADPH + Trans-3-cis-9-palmitoleoyl-[acyl-carrier protein] -> Cis-hexadec-9-enoyl-[acyl-carrier protein] (n-C16:1) + NADP+  (cytosol)

53. D-alanine-D-alanine ligase (reversible), EC 6.3.2.4
   2 D-Alanine + ATP <-> ADP + D-Alanyl-D-alanine + H+ + Phosphate  (cytosol)
   Genes: WP_037545305.1 or WP_037546564.1 or WP_081941759.1

54. UDP-N-acetylmuramoyl-L-alanyl-D-glutamyl-meso-2,6-diaminopimeloyl-D-alanyl-D-alanine synthetase, EC 6.3.2.10
   D-Alanyl-D-alanine + ATP + UDP-N-acetylmuramoyl-L-alanyl-D-gamma-glutamyl-meso-2,6-diaminopimelate -> ADP + H+ + Phosphate + UDP-N-acetylmuramoyl-L-alanyl-D-glutamyl-meso-2,6-diaminopimeloyl-D-alanyl-D-alanine  (cytosol)
   Genes: WP_052078344.1

55. Phospho-N-acetylmuramoyl-pentapeptide-transferase (meso-2,6-diaminopimelate), EC 2.7.8.13
   Undecaprenyl phosphate + UDP-N-acetylmuramoyl-L-alanyl-D-glutamyl-meso-2,6-diaminopimeloyl-D-alanyl-D-alanine -> Undecaprenyl-diphospho-N-acetylmuramoyl-L-alanyl-D-glutamyl-meso-2,6-diaminopimeloyl-D-alanyl-D-alanine + UMP  (cytosol)
   Genes: WP_037545302.1

56. UDP-N-acetylglucosamine-N-acetylmuramyl-(pentapeptide)pyrophosphoryl-undecaprenol N-acetylglucosamine transferase, EC 2.4.1.227
   UDP-N-acetyl-D-glucosamine + Undecaprenyl-diphospho-N-acetylmuramoyl-L-alanyl-D-glutamyl-meso-2,6-diaminopimeloyl-D-alanyl-D-alanine -> H+ + Undecaprenyl-diphospho-N-acetylmuramoyl-(N-acetylglucosamine)-L-ala-D-glu-meso-2,6-diaminopimeloyl-D-ala-D-ala + UDP  (cytosol)
   Genes: WP_037548927.1 or WP_081942224.1

57. Fatty-acid-CoA ligase (dodecanoate transport via vectoral Co-A coupling)
   ATP [cytosol] + CoA [cytosol] + Dodecanoate (n-C12:0) [periplasm] + H+ [periplasm] -> AMP [cytosol] + Dodecanoyl-CoA (n-C12:0CoA) [cytosol] + H+ [cytosol] + Diphosphate [cytosol]
   Genes: WP_037547820.1 or WP_052078839.1

58. Fatty-acid-CoA ligase (tetradecanoate transport via vectoral Co-A coupling)
   ATP [cytosol] + CoA [cytosol] + H+ [periplasm] + Tetradecanoate (n-C14:0) [periplasm] -> AMP [cytosol] + H+ [cytosol] + Diphosphate [cytosol] + Tetradecanoyl-CoA (n-C14:0CoA) [cytosol]
   Genes: WP_037547820.1 or WP_052078839.1

59. Fatty-acid-CoA thioesterase (tetradecanoate), EC 3.1.2.2
   H2O + Tetradecanoyl-CoA (n-C14:0CoA) -> CoA + H+ + Tetradecanoate (n-C14:0)  (cytosol)

60. Fatty-acid-CoA ligase (tetradecenoate transport via vectoral Co-A coupling)
   ATP [cytosol] + CoA [cytosol] + H+ [periplasm] + Tetradecenoate (n-C14:1) [periplasm] -> AMP [cytosol] + H+ [cytosol] + Diphosphate [cytosol] + Tetradecenoyl-CoA (n-C14:1CoA) [cytosol]
   Genes: WP_037547820.1 or WP_052078839.1

61. Fatty-acid-CoA ligase (hexadecanoate transport via vectoral Co-A coupling)
   ATP [cytosol] + CoA [cytosol] + H+ [periplasm] + Hexadecanoate (n-C16:0) [periplasm] -> AMP [cytosol] + H+ [cytosol] + Palmitoyl-CoA (n-C16:0CoA) [cytosol] + Diphosphate [cytosol]
   Genes: WP_037547820.1 or WP_052078839.1

62. Fatty-acid-CoA thioesterase (hexadecanoate), EC 3.1.2.22
   H2O + Palmitoyl-CoA (n-C16:0CoA) -> CoA + H+ + Hexadecanoate (n-C16:0)  (cytosol)

63. Fatty-acid-CoA ligase (hexadecenoate transport via vectoral Co-A coupling)
   ATP [cytosol] + CoA [cytosol] + H+ [periplasm] + Hexadecenoate (n-C16:1) [periplasm] -> AMP [cytosol] + H+ [cytosol] + Hexadecenoyl-CoA (n-C16:1CoA) [cytosol] + Diphosphate [cytosol]
   Genes: WP_037547820.1 or WP_052078839.1

64. Fatty-acid-CoA thioesterase (hexadecenoate)
   H2O + Hexadecenoyl-CoA (n-C16:1CoA) -> CoA + H+ + Hexadecenoate (n-C16:1)  (cytosol)

65. Fatty-acid-CoA ligase (octadecanoate transport via vectoral Co-A coupling)
   ATP [cytosol] + CoA [cytosol] + H+ [periplasm] + Octadecanoate (n-C18:0) [periplasm] -> AMP [cytosol] + H+ [cytosol] + Diphosphate [cytosol] + Stearoyl-CoA (n-C18:0CoA) [cytosol]
   Genes: WP_037547820.1 or WP_052078839.1

66. Fatty-acid-CoA thioesterase (octadecanoate), EC 3.1.2.2
   H2O + Stearoyl-CoA (n-C18:0CoA) -> CoA + H+ + Octadecanoate (n-C18:0)  (cytosol)

67. Fatty-acid-CoA ligase (octadecenoate transport via vectoral Co-A coupling)
   ATP [cytosol] + CoA [cytosol] + H+ [periplasm] + Octadecenoate (n-C18:1) [periplasm] -> AMP [cytosol] + H+ [cytosol] + Octadecenoyl-CoA (n-C18:1CoA) [cytosol] + Diphosphate [cytosol]
   Genes: WP_037547820.1 or WP_052078839.1

68. Fatty-acid-CoA thioesterase (octadecenoate)
   H2O + Octadecenoyl-CoA (n-C18:1CoA) -> CoA + H+ + Octadecenoate (n-C18:1)  (cytosol)

69. Fatty-acid-CoA ligase (hexanoate transport via vectoral Co-A coupling)
   ATP [cytosol] + CoA [cytosol] + H+ [periplasm] + Hexanoate (n-C6:0) [periplasm] -> AMP [cytosol] + H+ [cytosol] + Hexanoyl-CoA (n-C6:0CoA) [cytosol] + Diphosphate [cytosol]
   Genes: WP_037547820.1 or WP_052078839.1

70. Fatty-acid-CoA ligase (octanoate transport via vectoral Co-A coupling)
   ATP [cytosol] + CoA [cytosol] + H+ [periplasm] + Octanoate (n-C8:0) [periplasm] -> AMP [cytosol] + H+ [cytosol] + Octanoyl-CoA (n-C8:0CoA) [cytosol] + Diphosphate [cytosol]
   Genes: WP_037547820.1 or WP_052078839.1

71. Glucosamine-1-phosphate N-acetyltransferase, EC 2.3.1.157
   Acetyl-CoA + D-Glucosamine 1-phosphate -> N-Acetyl-D-glucosamine 1-phosphate + CoA + H+  (cytosol)

72. UDP-N-acetylglucosamine diphosphorylase, EC 2.7.7.23
   N-Acetyl-D-glucosamine 1-phosphate + H+ + UTP -> Diphosphate + UDP-N-acetyl-D-glucosamine  (cytosol)

73. UDP-N-acetylglucosamine 1-carboxyvinyltransferase, EC 2.5.1.7
   Phosphoenolpyruvate + UDP-N-acetyl-D-glucosamine -> Phosphate + UDP-N-acetyl-3-O-(1-carboxyvinyl)-D-glucosamine  (cytosol)
   Genes: WP_037545834.1

74. UDP-N-acetylenolpyruvoylglucosamine reductase, EC 1.3.1.98
   H+ + NADPH + UDP-N-acetyl-3-O-(1-carboxyvinyl)-D-glucosamine -> NADP+ + UDP-N-acetylmuramate  (cytosol)
   Genes: WP_052078950.1

75. UDP-N-acetylmuramoyl-L-alanine synthetase, EC 6.3.2.8
   L-Alanine + ATP + UDP-N-acetylmuramate -> ADP + H+ + Phosphate + UDP-N-acetylmuramoyl-L-alanine  (cytosol)
   Genes: WP_037550092.1

76. UDP-N-acetylmuramoyl-L-alanyl-D-glutamate synthetase, EC 6.3.2.9
   ATP + D-Glutamate + UDP-N-acetylmuramoyl-L-alanine -> ADP + H+ + Phosphate + UDP-N-acetylmuramoyl-L-alanyl-D-glutamate  (cytosol)
   Genes: WP_037548576.1

77. UDP-N-acetylmuramoyl-L-alanyl-D-glutamyl-meso-2,6-diaminopimelate synthetase, EC 6.3.2.13
   Meso-2,6-Diaminoheptanedioate + ATP + UDP-N-acetylmuramoyl-L-alanyl-D-glutamate -> ADP + H+ + Phosphate + UDP-N-acetylmuramoyl-L-alanyl-D-gamma-glutamyl-meso-2,6-diaminopimelate  (cytosol)
   Genes: WP_037546490.1

78. Alpha-D-glucose cytidylyltransferase, EC 2.7.7.33
   CTP + D-Glucose 1-phosphate + H+ <-> Diphosphate + CDP-glucose  (cytosol)

79. CDP glucose 4 6 dehydratase, EC 4.2.1.45
   CDP-glucose -> H2O + CDP-4-dehydro-6-deoxy-D-glucose  (cytosol)

80. CDP 4 dehydro 6 deoxyglucose reductase
   H+ + NADH + CDP-4-dehydro-6-deoxy-D-glucose -> H2O + NAD+ + CDP-4-dehydro-3-6-dideoxy-D-glucose  (cytosol)

81. CDP abequose synthase
   H+ + NADH + CDP-4-dehydro-3-6-dideoxy-D-glucose -> NAD+ + CDP-abequose  (cytosol)

82. Abequosyl transferase
   CDP-abequose + Undecaprenyl diphosphate galactose-rhamnose-mannose -> CDP + H+ + Undecaprenyl diphosphate galactose-rhamnose-mannose-abequose  (cytosol)

83. O-antigen Acetyl-Transferase
   Acetyl-CoA + Undecaprenyl diphosphate galactose-rhamnose-mannose-abequose -> CoA + Undecaprenyl diphosphate galactose-rhamnose-mannose-abequose-acetyl  (cytosol)

84. Glucose-1-phosphate thymidylyltransferase, EC 2.7.7.24
   DTTP + D-Glucose 1-phosphate + H+ -> DTDPglucose + Diphosphate  (cytosol)
   Genes: WP_037549218.1

85. DTDPglucose 4,6-dehydratase, EC 4.2.1.46
   DTDPglucose -> DTDP-4-dehydro-6-deoxy-D-glucose + H2O  (cytosol)
   Genes: WP_037548654.1 or WP_037549214.1 or WP_037549624.1

86. DTDP-4-dehydrorhamnose 3,5-epimerase, EC 5.1.3.13
   DTDP-4-dehydro-6-deoxy-D-glucose -> DTDP-4-dehydro-6-deoxy-L-mannose  (cytosol)
   Genes: WP_037549216.1

87. DTDP-4-dehydrorhamnose reductase, EC 1.1.1.133
   DTDP-4-dehydro-6-deoxy-L-mannose + H+ + NADPH -> DTDP-L-rhamnose + NADP+  (cytosol)
   Genes: WP_052078862.1

88. Rhamnosyl transferase
   DTDP-L-rhamnose + Undecaprenyl diphosphate galactose -> DTDP + H+ + Undecaprenyl diphosphate galactose-rhamnose  (cytosol)

89. Mannosyl transferase
   GDP-D-mannose + Undecaprenyl diphosphate galactose-rhamnose -> GDP + H+ + Undecaprenyl diphosphate galactose-rhamnose-mannose  (cytosol)

90. Glutamine-fructose-6-phosphate transaminase, EC 2.6.1.16
   D-Fructose 6-phosphate + L-Glutamine -> D-Glucosamine 6-phosphate + L-Glutamate  (cytosol)
   Genes: WP_037546811.1 or WP_037548004.1

91. Phosphoglucosamine mutase, EC 5.4.2.10
   D-Glucosamine 1-phosphate <-> D-Glucosamine 6-phosphate  (cytosol)
   Genes: WP_052078470.1

92. Glutamate racemase, EC 5.1.1.3
   D-Glutamate <-> L-Glutamate  (cytosol)
   Genes: WP_052078292.1

93. Myo-inositol 1-phosphatase, EC 3.1.3.25
   H2O + 1D-myo-Inositol 1-phosphate -> Myo-Inositol + Phosphate  (cytosol)
   Genes: WP_037546993.1 or WP_081941744.1

94. Undecaprenyl-diphosphatase
   H2O + Undecaprenyl diphosphate -> H+ + Phosphate + Undecaprenyl phosphate  (cytosol)
   Genes: WP_037546251.1

95. Undecaprenol-phosphate galactosephosphotransferase
   2 H+ + Undecaprenyl phosphate + UDPgalactose -> UMP + Undecaprenyl diphosphate galactose  (cytosol)

96. Undecaprenyl-diphosphatase (periplasm)
   H2O + Undecaprenyl diphosphate -> H+ + Phosphate + Undecaprenyl phosphate  (extracellular space)
   Genes: WP_037546251.1

97. UDPglucose 6-dehydrogenase, EC 1.1.1.22
   H2O + 2 NAD+ + UDPglucose -> 3 H+ + 2 NADH + UDP-D-glucuronate  (cytosol)
   Genes: WP_037549232.1 or WP_037549246.1

98. GDP-mannose phyrophosphatase, EC 3.6.1.21
   GDP-D-mannose + H2O -> GMP + 2 H+ + D-Mannose 1-phosphate  (cytosol)

99. Mannose-1-phosphate guanylyltransferase (GDP), EC 2.7.7.22
   GDP + H+ + D-Mannose 1-phosphate -> GDP-D-mannose + Phosphate  (cytosol)
   Genes: WP_052078715.1

Subsystem: Cell Envelope Biosynthesis